Glycine biosynthesis in Caldicellulosiruptor owensensis OL

Class: Amino-acid biosynthesis. Proteins placed by automatic annotation (unreviewed entries).

Sub-pathway: glycine from L-serine
Step 1 of 1: glycine hydroxymethyltransferase (EC 2.1.2.1). Genes: glyA (Calow_0877, E4Q6E6)
  (6R)-5,10-methylene-5,6,7,8-tetrahydrofolate + glycine + H2O = (6S)-5,6,7,8-tetrahydrofolate + L-serine [RHEA:15481]
